# Ascorbate and aldarate metabolism - Pseudomonas lijiangensis
KEGG pathway plij00053
Organism: Pseudomonas lijiangensis (Prokaryotes > Bacteria > other Gammaproteobacteria > Pseudomonas)
Derived from the reference map by orthology, which does not show that the pathway is active here.
Class: Metabolism > Carbohydrate metabolism

Reactions:
  UDP-glucose => UDP-glucuronate. UDP-glucose + H2O + 2 NAD+ <=> UDP-glucuronate + 2 NADH + 2 H+ (R00286, EC 1.1.1.22). Catalysed by UDPglucose 6-dehydrogenase: KQP88_25030, KQP88_11000.
  L-Gulonate <=> L-Gulono-1,4-lactone. L-Gulono-1,4-lactone + H2O <=> L-Gulonate (R02933, EC 3.1.1.17). Catalysed by gluconolactonase: KQP88_07115, KQP88_12465.
  L-Galactose => L-Galactono-1,4-lactone. L-Galactose + NAD+ <=> L-Galactono-1,4-lactone + NADH + H+ (R07675, EC 1.1.1.122). Catalysed by D-threo-aldose 1-dehydrogenase: KQP88_06785.
  D-Glucuronolactone <=> D-Glucarate. D-Glucuronolactone + NAD+ + 2 H2O <=> D-Glucarate + NADH + H+ (R02957, EC 1.2.1.3). Catalysed by aldehyde dehydrogenase (NAD+): KQP88_23865, KQP88_06810.
  D-Glucarate <=> 5-Dehydro-4-deoxy-D-glucarate. D-Glucarate <=> 5-Dehydro-4-deoxy-D-glucarate + H2O (R02752, EC 4.2.1.40). Catalysed by glucarate dehydratase: KQP88_24145, gudD (KQP88_09435), gudD (KQP88_12580).
  5-Dehydro-4-deoxy-D-glucarate <=> 2,5-Dioxopentanoate. 5-Dehydro-4-deoxy-D-glucarate <=> 2,5-Dioxopentanoate + H2O + CO2 (R02279, EC 4.2.1.41). Catalysed by 5-dehydro-4-deoxyglucarate dehydratase: kdgD (KQP88_03520).
  2,5-Dioxopentanoate <=> 2-Oxoglutarate. 2,5-Dioxopentanoate + NADP+ + H2O <=> 2-Oxoglutarate + NADPH + H+ (R00264, EC 1.2.1.26, 1.2.1.3). Catalysed by aldehyde dehydrogenase (NAD+): KQP88_23865, KQP88_06810; 2,5-dioxopentanoate dehydrogenase: KQP88_09235.
  D-Glucarate <=> 2-Dehydro-3-deoxy-D-glucarate. D-Glucarate <=> 2-Dehydro-3-deoxy-D-glucarate + H2O (R08056, EC 4.2.1.40). Catalysed by glucarate dehydratase: KQP88_24145, gudD.
  D-Galacturonate => D-Galactaro-1,5-lactone. D-Galacturonate + NAD+ <=> D-Galactaro-1,5-lactone + NADH + H+ (R10841, EC 1.1.1.203). Catalysed by uronate dehydrogenase: KQP88_00615.
  L-Arabinonate <=> 2-Dehydro-3-deoxy-L-arabinonate. L-Arabinonate <=> 2-Dehydro-3-deoxy-L-arabinonate + H2O (R02522, EC 4.2.1.25). Catalysed by L-arabonate dehydrase: KQP88_16225.
  D-Galactarate <=> 5-Dehydro-4-deoxy-D-glucarate. D-Galactarate <=> 5-Dehydro-4-deoxy-D-glucarate + H2O (R05608, EC 4.2.1.42). Catalysed by galactarate dehydratase: garD (KQP88_03530).
